A KEGG organism pathway
Organism: Paralichthys olivaceus (Japanese flounder) (Eukaryotes > Animals > Fishes > other Teleostei)
The steps and any description are KEGG's general ones. This genome's genes are matched to them by orthology.

[Reaction sequence 1 (genes listed for only part of it)]
(1) UDP-N-acetyl-alpha-D-glucosamine => N-Acetyl-D-mannosamine. UDP-N-acetyl-alpha-D-glucosamine + H2O <=> N-Acetyl-D-mannosamine + UDP (R00414, EC 3.2.1.183). Catalysed by bifunctional UDP-N-acetylglucosamine 2-epimerase / N-acetylmannosamine kinase: gne (109627674).
(2) N-Acetyl-D-mannosamine => N-Acetyl-D-mannosamine 6-phosphate. ATP + N-Acetyl-D-mannosamine <=> ADP + N-Acetyl-D-mannosamine 6-phosphate (R02705, EC 2.7.1.60). Catalysed by bifunctional UDP-N-acetylglucosamine 2-epimerase / N-acetylmannosamine kinase: gne.
(3) N-Acetyl-D-mannosamine 6-phosphate <=> N-Acetylneuraminate 9-phosphate. Reaction R04435. No gene is listed for this step.
(4) N-Acetylneuraminate 9-phosphate => N-Acetylneuraminate. N-Acetylneuraminate 9-phosphate + H2O <=> N-Acetylneuraminate + Orthophosphate (R01805, EC 3.1.3.29). Catalysed by N-acylneuraminate-9-phosphatase: nanp (109634921).
(5) N-Acetylneuraminate <=> CMP-N-acetylneuraminate. CTP + N-Acetylneuraminate <=> Diphosphate + CMP-N-acetylneuraminate (R01117, EC 2.7.7.43). Catalysed by N-acylneuraminate/3-deoxy-D-glycero-D-galacto-nononate cytidylyltransferase: cmasa (109642938).
(6) CMP-N-acetylneuraminate => CMP-N-glycoloylneuraminate. Reaction R01115. No gene is listed for this step.

[Further reactions]
* UDP-glucose => UDP-glucuronate. UDP-glucose + H2O + 2 NAD+ <=> UDP-glucuronate + 2 NADH + 2 H+ (R00286, EC 1.1.1.22). Catalysed by UDPglucose 6-dehydrogenase: map9 (109637801).
* dTDP-glucose => dTDP-4-oxo-6-deoxy-D-glucose. dTDP-glucose <=> dTDP-4-oxo-6-deoxy-D-glucose + H2O (R06513, EC 4.2.1.46). Catalysed by dTDP-glucose 4,6-dehydratase: tgds (109640102).
* 3-Deoxy-D-glycero-D-galacto-non-2-ulopyranosonate => CMP-3-deoxy-D-glycero-D-galacto-non-2-ulopyranosonate. CTP + 3-Deoxy-D-glycero-D-galacto-non-2-ulopyranosonate <=> Diphosphate + CMP-3-deoxy-D-glycero-D-galacto-non-2-ulopyranosonate (R11441, EC 2.7.7.92). Catalysed by N-acylneuraminate/3-deoxy-D-glycero-D-galacto-nononate cytidylyltransferase: cmasa.
* GDP-4-dehydro-6-deoxy-D-mannose => GDP-L-fucose. GDP-L-fucose + NADP+ <=> GDP-4-dehydro-6-deoxy-D-mannose + NADPH + H+ (R05692, EC 1.1.1.271). Catalysed by GDP-L-fucose synthase: tsta3 (109639221), 109639395.
* D-Mannose 1-phosphate <=> GDP-mannose. GTP + D-Mannose 1-phosphate <=> Diphosphate + GDP-mannose (R00885, EC 2.7.7.13). Catalysed by mannose-1-phosphate guanylyltransferase: gmppaa (109631421), gmppb (109635590).
* N-Glycoloyl-neuraminate <=> CMP-N-glycoloylneuraminate. CTP + N-Glycoloyl-neuraminate <=> Diphosphate + CMP-N-glycoloylneuraminate (R04215, EC 2.7.7.43). Catalysed by N-acylneuraminate/3-deoxy-D-glycero-D-galacto-nononate cytidylyltransferase: cmasa.
* N-Acetylneuraminate => N-Acetyl-D-mannosamine. N-Acetylneuraminate <=> N-Acetyl-D-mannosamine + Pyruvate (R01811, EC 4.1.3.3). Catalysed by N-acetylneuraminate lyase: npl (109625864).
* D-Glucose 1-phosphate <=> UDP-glucose. UTP + D-Glucose 1-phosphate <=> Diphosphate + UDP-glucose (R00289, EC 2.7.7.9). Catalysed by UTP--glucose-1-phosphate uridylyltransferase: ugp2b (109630975), 109644380.
* N-Acetyl-alpha-D-glucosamine 1-phosphate => UDP-N-acetyl-alpha-D-glucosamine. UTP + N-Acetyl-alpha-D-glucosamine 1-phosphate <=> Diphosphate + UDP-N-acetyl-alpha-D-glucosamine (R00416, EC 2.7.7.23). Catalysed by UDP-N-acetylglucosamine/UDP-N-acetylgalactosamine diphosphorylase: uap1 (109625852), uap1l1 (109646609).

This pathway is O-Antigen nucleotide sugar biosynthesis - Paralichthys olivaceus (Japanese flounder).
KEGG pathway pov00541
Class: Metabolism > Glycan biosynthesis and metabolism

[Modules complete in this genome]
* CMP-Neu5Ac/Neu5Gc biosynthesis, animals, UDP-GlcNAc => CMP-Neu5Ac => CMP-Neu5Gc (M00955)
